# Glycerophospholipid metabolism - Argopecten irradians (bay scallop)
KEGG pathway airr00564
Organism: Argopecten irradians (bay scallop) (Eukaryotes > Animals > other Protostomes > Mollusks)
Genes are placed on KEGG's reference pathway by orthology. The organism may not use every step.
Class: Metabolism > Lipid metabolism

## Phosphatidylcholine (PC) biosynthesis, choline => PC (module M00090, complete in this genome)
1) Choline => Choline phosphate. ATP + Choline <=> ADP + Choline phosphate (R01021, EC 2.7.1.32). Catalysed by choline/ethanolamine kinase: 138329074.
2) Choline phosphate => CDP-choline. CTP + Choline phosphate <=> Diphosphate + CDP-choline (R01890, EC 2.7.7.15). Catalysed by choline-phosphate cytidylyltransferase: 138306902.
3) CDP-choline => Phosphatidylcholine. CDP-choline + 1,2-Diacyl-sn-glycerol <=> CMP + Phosphatidylcholine (R01321, EC 2.7.8.2). Catalysed by choline/ethanolamine phosphotransferase: 138330176.

## Phosphatidylcholine (PC) biosynthesis, PE => PC (module M00091, complete in this genome)
1) Phosphatidylethanolamine => Phosphatidyl-N-methylethanolamine. S-Adenosyl-L-methionine + Phosphatidylethanolamine <=> S-Adenosyl-L-homocysteine + Phosphatidyl-N-methylethanolamine (R02056, EC 2.1.1.17). Catalysed by phosphatidylethanolamine/phosphatidyl-N-methylethanolamine N-methyltransferase: 138305938, 138313653.
2) Phosphatidyl-N-methylethanolamine => Phosphatidyl-N-dimethylethanolamine. S-Adenosyl-L-methionine + Phosphatidyl-N-methylethanolamine <=> S-Adenosyl-L-homocysteine + Phosphatidyl-N-dimethylethanolamine (R03424, EC 2.1.1.71). Catalysed by phosphatidylethanolamine/phosphatidyl-N-methylethanolamine N-methyltransferase: 138305938, 138313653.
3) Phosphatidyl-N-dimethylethanolamine => Phosphatidylcholine. S-Adenosyl-L-methionine + Phosphatidyl-N-dimethylethanolamine <=> S-Adenosyl-L-homocysteine + Phosphatidylcholine (R01320, EC 2.1.1.71). Catalysed by phosphatidylethanolamine/phosphatidyl-N-methylethanolamine N-methyltransferase: 138305938, 138313653.

## Phosphatidylethanolamine (PE) biosynthesis, ethanolamine => PE (module M00092, complete in this genome)
1) Ethanolamine => Ethanolamine phosphate. ATP + Ethanolamine <=> ADP + Ethanolamine phosphate (R01468, EC 2.7.1.82). Catalysed by ethanolamine kinase: 138330193; choline/ethanolamine kinase: 138329074.
2) Ethanolamine phosphate => CDP-ethanolamine. CTP + Ethanolamine phosphate <=> Diphosphate + CDP-ethanolamine (R02038, EC 2.7.7.14). Catalysed by ethanolamine-phosphate cytidylyltransferase: 138324129.
3) CDP-ethanolamine => Phosphatidylethanolamine. CDP-ethanolamine + 1,2-Diacyl-sn-glycerol <=> CMP + Phosphatidylethanolamine (R02057, EC 2.7.8.1). Catalysed by ethanolaminephosphotransferase: 138324995; choline/ethanolamine phosphotransferase: 138330176.

## Phosphatidylethanolamine (PE) biosynthesis, PA => PS => PE (module M00093, partly present)
1) Phosphatidate => CDP-diacylglycerol. CTP + Phosphatidate <=> Diphosphate + CDP-diacylglycerol (R01799, EC 2.7.7.41). Catalysed by phosphatidate cytidylyltransferase: 138322657.
2) CDP-diacylglycerol => Phosphatidylserine. Reaction R01800. No gene is listed for this step.
3) Phosphatidylserine => Phosphatidylethanolamine. Phosphatidylserine <=> Phosphatidylethanolamine + CO2 (R02055, EC 4.1.1.65). Catalysed by phosphatidylserine decarboxylase: 138315661, 138331492.

## Further reactions
  Choline => Acetylcholine. Acetyl-CoA + Choline <=> CoA + Acetylcholine (R01023, EC 2.3.1.6). Catalysed by choline O-acetyltransferase: 138323703.
  Acetylcholine => Choline. Acetylcholine + H2O <=> Choline + Acetate (R01026, EC 3.1.1.7). Catalysed by acetylcholinesterase: 138306825.
  Phosphatidylcholine => Phosphatidate. Phosphatidylcholine + H2O <=> Phosphatidate + Choline (R01310, EC 3.1.4.4). Catalysed by phospholipase D1/2: 138330549.
  Phosphatidate => 1,2-Diacyl-sn-glycerol. Phosphatidate + H2O <=> 1,2-Diacyl-sn-glycerol + Orthophosphate (R02239, EC 3.1.3.4). Catalysed by phospholipid phosphatase: 138310487, 138321091, 138325274, 138325595, 138329982; phosphatidate phosphatase LPIN: 138308894; diacylglycerol diphosphate phosphatase / phosphatidate phosphatase: 138335338.
  1,2-Diacyl-sn-glycerol => Phosphatidate. ATP + 1,2-Diacyl-sn-glycerol <=> ADP + Phosphatidate (R02240, EC 2.7.1.107). Catalysed by diacylglycerol kinase (ATP): 138307956, 138308559, 138320702, 138323075, 138328513.
  Phosphatidylcholine => 1-Acyl-sn-glycero-3-phosphocholine. Phosphatidylcholine + H2O <=> 1-Acyl-sn-glycero-3-phosphocholine + Fatty acid (R01315, EC 3.1.1.4). Catalysed by secretory phospholipase A2: 138307294, 138307463, 138307847, 138313840, 138315352, 138322789, 138322851, 138331889; cytosolic phospholipase A2: 138308053, 138308255, 138321432; calcium-independent phospholipase A2: 138324283; HRAS-like suppressor 3: 138320677, 138321328, 138321384, 138321887, 138321888, 138321890, 138322237, 138333795.
  1-Acyl-sn-glycero-3-phosphocholine => Phosphatidylcholine. Acyl-CoA + 1-Acyl-sn-glycero-3-phosphocholine <=> CoA + Phosphatidylcholine (R01318, EC 2.3.1.23). Catalysed by lysophosphatidylcholine acyltransferase / lyso-PAF acetyltransferase: 138315956.
  Phosphatidylcholine => 2-Acyl-sn-glycero-3-phosphocholine. Phosphatidylcholine + H2O <=> 2-Acyl-sn-glycero-3-phosphocholine + Fatty acid (R01316, EC 3.1.1.32). Catalysed by HRAS-like suppressor 3: 138320677, 138321328, 138321384, 138321887, 138321888, 138321890, 138322237, 138333795.
  1-Acyl-sn-glycero-3-phosphocholine => sn-Glycero-3-phosphocholine. 1-Acyl-sn-glycero-3-phosphocholine + H2O <=> sn-Glycero-3-phosphocholine + Fatty acid (R02746, EC 3.1.1.5). Catalysed by lysophospholipase III: 138316253; lysophospholipid hydrolase: 138318165.
  sn-Glycero-3-phosphocholine => sn-Glycerol 3-phosphate + Choline. sn-Glycero-3-phosphocholine + H2O <=> Choline + sn-Glycerol 3-phosphate (R01030, EC 3.1.4.2). Catalysed by glycerophosphocholine phosphodiesterase GPCPD1: 138320373.
  sn-Glycerol 3-phosphate <=> Glycerone phosphate. sn-Glycerol 3-phosphate + NAD+ <=> Glycerone phosphate + NADH + H+ (R00842, EC 1.1.1.8). Catalysed by glycerol-3-phosphate dehydrogenase (NAD+): 138320622, 138322103.
  Glycerone phosphate => Acylglycerone phosphate. Acyl-CoA + Glycerone phosphate <=> CoA + Acylglycerone phosphate (R01013, EC 2.3.1.42). Catalysed by glyceronephosphate O-acyltransferase: 138318355.
  1-Acyl-sn-glycerol 3-phosphate => Phosphatidate. Phosphatidate + CoA <=> 1-Acyl-sn-glycerol 3-phosphate + Acyl-CoA (R02241, EC 2.3.1.51). Catalysed by lysophosphatidate acyltransferase: 138321763, 138321764; lysocardiolipin and lysophospholipid acyltransferase: 138319316; lysophospholipid acyltransferase 1/2: 138308886, 138309099, 138312988, 138318018; lysophosphatidic acid acyltransferase / lysophosphatidylinositol acyltransferase: 138305358; lysophosphatidiate acyltransferase: 138325350.
  sn-Glycerol 3-phosphate <=> Glycerone phosphate. sn-Glycerol 3-phosphate + FAD <=> Glycerone phosphate + FADH2 (R00848, EC 1.1.5.3). Catalysed by glycerol-3-phosphate dehydrogenase: 138310414.
  sn-Glycerol 3-phosphate => 1-Acyl-sn-glycerol 3-phosphate. sn-Glycerol 3-phosphate + Acyl-CoA <=> 1-Acyl-sn-glycerol 3-phosphate + CoA (R00851, EC 2.3.1.15). Catalysed by glycerol-3-phosphate O-acyltransferase 1/2: 138334880; glycerol-3-phosphate O-acyltransferase 3/4: 138335422.
  CDP-glycerol => sn-Glycerol 3-phosphate. CDP-glycerol + H2O <=> CMP + sn-Glycerol 3-phosphate (R00855, EC 3.6.1.16). Catalysed by manganese-dependent ADP-ribose/CDP-alcohol diphosphatase: 138313926, 138324038, 138324040, 138324041.
  Phosphatidylcholine => Phosphatidylserine. Phosphatidylcholine + L-Serine <=> Phosphatidylserine + Choline (R07377). Catalysed by phosphatidylserine synthase 1: 138309856.
  Phosphatidylserine => 2-Acyl-sn-glycero-3-phosphoserine. Phosphatidylserine + H2O <=> 2-Acyl-sn-glycero-3-phosphoserine + Fatty acid (R04034, EC 3.1.1.32). Catalysed by HRAS-like suppressor 3: 138320677, 138321328, 138321384, 138321887, 138321888, 138321890, 138322237, 138333795.
  2-Acyl-sn-glycero-3-phosphocholine => sn-Glycero-3-phosphocholine. 2-Acyl-sn-glycero-3-phosphocholine + H2O <=> sn-Glycero-3-phosphocholine + Fatty acid (R02747, EC 3.1.1.5). Catalysed by lysophospholipase II: 138326171; lysophospholipid hydrolase: 138318165.
  Phosphatidylethanolamine => Phosphatidate. Phosphatidylethanolamine + H2O <=> Ethanolamine + Phosphatidate (R02051, EC 3.1.4.4). Catalysed by phospholipase D1/2: 138330549.
  Phosphatidylethanolamine => Ethanolamine phosphate + 1,2-Diacyl-sn-glycerol. Phosphatidylethanolamine + H2O <=> 1,2-Diacyl-sn-glycerol + Ethanolamine phosphate (R02052, EC 3.1.4.62). Catalysed by ceramide phosphoethanolamine synthase / phosphatidylethanolamine phospholipase C: 138323975.
  Ethanolamine phosphate => Acetaldehyde. Ethanolamine phosphate + H2O <=> Acetaldehyde + Ammonia + Orthophosphate (R00748, EC 4.2.3.2). Catalysed by ethanolamine-phosphate phospho-lyase: 138323102, 138323763.
  Ethanolamine phosphate => N-Methylethanolamine phosphate. S-Adenosyl-L-methionine + Ethanolamine phosphate <=> S-Adenosyl-L-homocysteine + N-Methylethanolamine phosphate (R02037, EC 2.1.1.103). Catalysed by phosphoethanolamine N-methyltransferase: 138315319, 138315320, 138317012.
  N-Methylethanolamine phosphate => Phosphodimethylethanolamine. S-Adenosyl-L-methionine + N-Methylethanolamine phosphate <=> S-Adenosyl-L-homocysteine + Phosphodimethylethanolamine (R06868, EC 2.1.1.103). Catalysed by phosphoethanolamine N-methyltransferase: 138315319, 138315320, 138317012.
  Phosphodimethylethanolamine => Choline phosphate. S-Adenosyl-L-methionine + Phosphodimethylethanolamine <=> S-Adenosyl-L-homocysteine + Choline phosphate (R06869, EC 2.1.1.103). Catalysed by phosphoethanolamine N-methyltransferase: 138315319, 138315320, 138317012.
  Phosphatidylethanolamine => 1-Acyl-sn-glycero-3-phosphoethanolamine. Phosphatidylethanolamine + H2O <=> 1-Acyl-sn-glycero-3-phosphoethanolamine + Fatty acid (R02053, EC 3.1.1.4). Catalysed by secretory phospholipase A2: 138307294, 138307463, 138307847, 138313840, 138315352, 138322789, 138322851, 138331889; cytosolic phospholipase A2: 138308053, 138308255, 138321432; calcium-independent phospholipase A2: 138324283; HRAS-like suppressor 3: 138320677, 138321328, 138321384, 138321887, 138321888, 138321890, 138322237, 138333795.
  1-Acyl-sn-glycero-3-phosphoethanolamine => sn-Glycero-3-phosphoethanolamine. 1-Acyl-sn-glycero-3-phosphoethanolamine + H2O <=> Fatty acid + sn-Glycero-3-phosphoethanolamine (R03416, EC 3.1.1.5). Catalysed by lysophospholipid hydrolase: 138318165.
  sn-Glycero-3-phosphoethanolamine => Ethanolamine + sn-Glycerol 3-phosphate. sn-Glycero-3-phosphoethanolamine + H2O <=> Ethanolamine + sn-Glycerol 3-phosphate (R01470, EC 3.1.4.2). Catalysed by glycerophosphocholine phosphodiesterase GPCPD1: 138320373.
  1-Acyl-sn-glycero-3-phosphoethanolamine => Phosphatidylethanolamine. Phosphatidylethanolamine + CoA <=> 1-Acyl-sn-glycero-3-phosphoethanolamine + Acyl-CoA (R04480, EC 2.3.1.23). Catalysed by lysophospholipid acyltransferase 1/2: 138308886, 138309099, 138312988, 138318018.
  Phosphatidylethanolamine => 2-Acyl-sn-glycero-3-phosphoethanolamine. Phosphatidylethanolamine + H2O <=> 2-Acyl-sn-glycero-3-phosphoethanolamine + Fatty acid (R02054, EC 3.1.1.32). Catalysed by HRAS-like suppressor 3: 138320677, 138321328, 138321384, 138321887, 138321888, 138321890, 138322237, 138333795.
  2-Acyl-sn-glycero-3-phosphoethanolamine => sn-Glycero-3-phosphoethanolamine. 2-Acyl-sn-glycero-3-phosphoethanolamine + H2O <=> Fatty acid + sn-Glycero-3-phosphoethanolamine (R03417, EC 3.1.1.5). Catalysed by lysophospholipase II: 138326171; lysophospholipid hydrolase: 138318165.
  Phosphatidylethanolamine => Phosphatidylserine. Phosphatidylethanolamine + L-Serine <=> Phosphatidylserine + Ethanolamine (R07376, EC 2.7.8.29). Catalysed by phosphatidylserine synthase 2: 138330205, 138334845.
  CDP-diacylglycerol => Phosphatidylglycerophosphate. CDP-diacylglycerol + sn-Glycerol 3-phosphate <=> CMP + Phosphatidylglycerophosphate (R01801, EC 2.7.8.5). Catalysed by CDP-diacylglycerol---glycerol-3-phosphate 3-phosphatidyltransferase: 138323572.
  CDP-diacylglycerol + Phosphatidylglycerol => Cardiolipin. Phosphatidylglycerol + CDP-diacylglycerol <=> Cardiolipin + CMP (R02030, EC 2.7.8.41). Catalysed by cardiolipin synthase (CMP-forming): 138318060.
  Monolysocardiolipin => Cardiolipin. Acyl-CoA + Monolysocardiolipin <=> CoA + Cardiolipin (R09037, EC 2.3.1.-). Catalysed by monolysocardiolipin acyltransferase: 138336805; lysocardiolipin and lysophospholipid acyltransferase: 138319316.
  CDP-diacylglycerol => 1-Phosphatidyl-D-myo-inositol. CDP-diacylglycerol + myo-Inositol <=> CMP + 1-Phosphatidyl-D-myo-inositol (R01802, EC 2.7.8.11). Catalysed by CDP-diacylglycerol--inositol 3-phosphatidyltransferase: 138331286.
  1-Acylglycerophosphoinositol => 1-Phosphatidyl-D-myo-inositol. Acyl-CoA + 1-Acylglycerophosphoinositol <=> CoA + 1-Phosphatidyl-D-myo-inositol (R09034, EC 2.3.1.-). Catalysed by lysocardiolipin and lysophospholipid acyltransferase: 138319316; lysophospholipid acyltransferase 7: 138322890; lysophosphatidic acid acyltransferase / lysophosphatidylinositol acyltransferase: 138305358.
  1-Acyl-sn-glycero-3-phosphoserine => Phosphatidylserine. Acyl-CoA + 1-Acyl-sn-glycero-3-phosphoserine <=> CoA + Phosphatidylserine (R09035, EC 2.3.1.-). Catalysed by lysophospholipid acyltransferase 1/2: 138308886, 138309099, 138312988, 138318018.
  1-Acyl-sn-glycero-3-phosphoglycerol => Phosphatidylglycerol. Acyl-CoA + 1-Acyl-sn-glycero-3-phosphoglycerol <=> CoA + Phosphatidylglycerol (R09036, EC 2.3.1.-). Catalysed by lysophosphatidylcholine acyltransferase / lyso-PAF acetyltransferase: 138315956; lysocardiolipin and lysophospholipid acyltransferase: 138319316; lysophosphatidylglycerol acyltransferase 1: 138317908.

## Modules complete in this genome
  Phosphatidylcholine (PC) biosynthesis, choline => PC (M00090)
  Phosphatidylcholine (PC) biosynthesis, PE => PC (M00091)
  Phosphatidylethanolamine (PE) biosynthesis, ethanolamine => PE (M00092)
